Organism: Phyllostachys edulis
Source: MosobambooCyc enzyme list, placed on PMN pathways by enzyme name (computationally predicted pathway/genome database)

Reactions in order:
1. (3S)-2,3-epoxy-2,3-dihydrosqualene => parkeol (EC 5.4.99.47)
   enzyme: parkeol synthase, encoded by PH02Gene33198, PH02Gene29759

Genes (2): PH02Gene33198, PH02Gene29759

The pathway described above is: parkeol biosynthesis

Identifier: PWY-8027
Pathway class: Sterol Biosynthesis
Linked pathways: (3S)-2,3-epoxy-2,3-dihydrosqualene -> epoxysqualene biosynthesis
Expected taxonomic range: Holothuroidea; Viridiplantae; Planctomycetes
Expected taxonomic range: Viridiplantae; Planctomycetota
References: PMID 21526825, 17393211, 14660793

Summary (from the reference record of this pathway):
Oxidosqualene cyclases (OSCs) are among the most conserved sterol bosynthetic enzymes at the sequence level, and homologues have been detected in all species capable of sterol synthesis. There are two main types of sterols-producing OSCs based on the end product of the cyclization: EC 5.4.99.7, lanosterol synthase, which is found in animals, fungi, choanozoa, trypanosomatids, dinoflagellates, and some bacteria such as Methylococcus capsulatus; and EC 5.4.99.8, cycloartenol synthase, which is found in higher plants, red and green algae, amoebozoa, diatoms, euglenids, heterolobosea and some bacteria such as Stigmatella aurantiaca (see cycloartenol biosynthesis) [PMID 12519197, 24596261]. A rare third type is EC 5.4.99.47, parkeol synthase [PMID 21526825]. Parkeol is rare lanosterol isomer. It has been detected in several plant species such as the shea tree Vitellaria paradoxa and olives (Olea europaea) [PMID 17393211]. Parkeol has also been detected in sea cucumbers, and is produced by dome bacteria such as Gemmata obscuriglobus [PMID 14660793]. While parkeol has not been detected in rice, a recombinant rice enzyme expressed in yeast was found to catalyze the formation of parkeol with no side products [PMID 21526825].
